Organism: Manihot esculenta
Source: MapMan bin assignment (MapMan store resource 540)

Genes assigned to this bin (2):
- LOC110620445 (protein SINE1)
- LOC110623026 (protein SINE1)

MapMan bin: Cytoskeleton organisation > nuclear dynamics > nuclear envelope to cytoskeleton bridging > actin cytoskeleton connecting factor (SINE)
Identifier: 20.4.1.1
Parent bin: Cytoskeleton organisation > nuclear dynamics > nuclear envelope to cytoskeleton bridging
